Acetyl-CoA biosynthesis in Fontibacillus phaseoli

Class: Metabolic intermediate biosynthesis. Proteins placed by automatic annotation (unreviewed entries).

Sub-pathway: acetyl-CoA from acetate
Step 1 of 2: acetate kinase (EC 2.7.2.1). Genes: ackA (DFP94_101908, A0A369BPK0)
  acetate + ATP = acetyl phosphate + ADP [RHEA:11352]
